Organism: Homo sapiens
Evidence: text mining, prediction, high-throughput screens or automatic expansion of pathway diagrams; not curated as such by hand

Text-mined or predicted regulation:
1. Transcription factors without a cited paper, each regulates transcription of [this gene product]: EGR1, ESR1, TFAP2C [PAZAR, DoRothEA confidence D]

Target: TMEM132A
Identifier: Q24JP5
Protein name: Transmembrane protein 132A